Clostridium sp. MB05

Carbohydrate-active enzymes of this genome, by CAZy family (locus or protein name [GenBank protein]).
Taxonomy ID: 3376682
Lineage: cellular organisms; Bacteria; Bacillati; Bacillota; Clostridia; Eubacteriales; Clostridiaceae; Clostridium; unclassified Clostridium
Glycoside Hydrolases (GH) in 75 proteins; GlycosylTransferases (GT) in 33 proteins; Polysaccharide Lyases (PL) in 3 proteins; Carbohydrate Esterases (CE) in 13 proteins; Carbohydrate-Binding Modules (CBM) in 25 proteins

GH1
  ACH36K_17710 [XLF02537.1]
  ACH36K_09880 [XLF01039.1]
  ACH36K_09830 (fragment) [XLF01030.1]
  ACH36K_14865 [XLF01993.1]
  ACH36K_14480 [XLF01918.1]
  ACH36K_10715 [XLF01200.1]
  ACH36K_09885 [XLF01040.1]
  ACH36K_17725 [XLF02540.1]
  ACH36K_15725 [XLF02161.1]
GH2
  ACH36K_12610 [XLF01560.1]
  ACH36K_04915 [XLF03548.1]
GH2+CBM51
  ACH36K_09605 [XLF00990.1]
  ACH36K_11355 [XLF01325.1]
GH2+CBM71+CBM71
  ACH36K_06110 (fragment) [XLF03778.1]
GH3
  ACH36K_10135 [XLF01089.1]
  ACH36K_16715 [XLF02349.1]
GH4
  ACH36K_10505 [XLF01158.1]
  ACH36K_02030 [XLF03009.1]
GH13
  ACH36K_04485 [XLF03466.1]
  ACH36K_14670 [XLF01954.1]
  ACH36K_01195 (PulA) [XLF02871.1]
  ACH36K_11925 (fragment) [XLF01434.1]
  ACH36K_01970 [XLF02998.1]
  ACH36K_16015 (TreC) [XLF02215.1]
GH13+CBM20
  ACH36K_07165 [XLF03978.1]
GH20
  ACH36K_06140 [XLF03784.1]
  ACH36K_06105 [XLF03777.1]
GH23
  ACH36K_13655 [XLF01760.1]
  ACH36K_04175 [XLF03407.1]
GH25
  ACH36K_05825 [XLF03723.1]
  ACH36K_01310 (fragment) [XLF02893.1]
GH30
  ACH36K_09890 [XLF01041.1]
  ACH36K_03480 [XLF03273.1]
GH30+CBM32
  ACH36K_17740 [XLF02543.1]
  ACH36K_03500 [XLF03277.1]
GH31
  ACH36K_10685 [XLF01194.1]
GH31+CBM32+CBM32
  ACH36K_04000 [XLF03374.1]
GH36
  ACH36K_13030 [XLF01638.1]
  ACH36K_09235 [XLF00923.1]
GH38
  ACH36K_14675 [XLF01955.1]
GH42
  ACH36K_03505 [XLF03278.1]
GH43+CBM91+CBM6+CBM32
  ACH36K_11680 [XLF01386.1]
GH63
  ACH36K_16925 [XLF02387.1]
GH73
  ACH36K_04785 [XLF03523.1]
  ACH36K_15970 [XLF02207.1]
GH77
  ACH36K_01205 (MalQ) [XLF02873.1]
  ACH36K_17665 (MalQ) [XLF02529.1]
GH84+GH84+CBM32+CBM32
  ACH36K_06145 [XLF03785.1]
GH88
  ACH36K_05920 [XLF03742.1]
GH92+CBM6+CBM6+CBM6
  ACH36K_06530 [XLF03859.1]
GH95
  ACH36K_07250 [XLF03993.1]
GH101
  ACH36K_07245 [XLF03992.1]
GH101+CBM32
  ACH36K_12615 [XLF01561.1]
GH110+CBM51
  ACH36K_10780 [XLF01213.1]
GH112
  ACH36K_00990 (GnpA) [XLF02833.1]
GH126
  ACH36K_16030 [XLF02218.1]
GH130
  ACH36K_04470 [XLF03463.1]
GH133
  ACH36K_01200 [XLF02872.1]
GH170
  ACH36K_04310 [XLF03431.1]
  ACH36K_08070 [XLF04154.1]
  ACH36K_04255 [XLF03420.1]
GH171
  ACH36K_01325 [XLF02896.1]
GH171+GH171
  ACH36K_09250 [XLF00926.1]
GH190
  ACH36K_02365 [XLF03073.1]
GHnc
  ACH36K_05010 [XLF03567.1]
  ACH36K_17575 [XLF02511.1]
GT2
  ACH36K_04865 (PgaC) [XLF03539.1]
  ACH36K_17085 [XLF02418.1]
  ACH36K_09790 [XLF01022.1]
  ACH36K_03680 [XLF03312.1]
  ACH36K_15795 [XLF02172.1]
  ACH36K_07580 [XLF04058.1]
  ACH36K_07380 [XLF04019.1]
  ACH36K_07575 [XLF04057.1]
GT4
  ACH36K_12565 [XLF01552.1]
  ACH36K_04720 [XLF03511.1]
  ACH36K_18415 [XLF02665.1]
  ACH36K_05130 [XLF03589.1]
  ACH36K_18435 [XLF02669.1]
  ACH36K_05115 [XLF03586.1]
GT5
  ACH36K_00840 (GlgA) [XLF02816.1]
  ACH36K_00915 (GlgA) [XLF02821.1]
GT26
  ACH36K_12580 [XLF01555.1]
  ACH36K_04715 [XLF03510.1]
GT28
  ACH36K_07410 [XLF04025.1]
  ACH36K_18275 [XLF02639.1]
  ACH36K_15620 [XLF02140.1]
GT35
  ACH36K_06640 [XLF03878.1]
  ACH36K_00835 [XLF02815.1]
GT51
  ACH36K_13480 [XLF01726.1]
GT56
  ACH36K_04745 [XLF03516.1]
GT84+GH189+GH94
  ACH36K_04320 [XLF03433.1]
GT108
  ACH36K_04480 [XLF03465.1]
GT119
  ACH36K_12510 (SpovE) [XLF01541.1]
  ACH36K_00510 [XLF02766.1]
  ACH36K_17850 (RodA) [XLF02563.1]
  ACH36K_13275 (SpovE) [XLF01685.1]
GT122
  ACH36K_05135 [XLF03590.1]
GTnc
  ACH36K_12570 [XLF01553.1]
PL8
  ACH36K_10240 [XLF01109.1]
  ACH36K_01415 [XLF02914.1]
PL12
  ACH36K_05965 [XLF03751.1]
CE4
  ACH36K_12555 (PdaA) [XLF01550.1]
  ACH36K_04875 [XLF03541.1]
  ACH36K_12105 [XLF01467.1]
  ACH36K_13635 [XLF01756.1]
  ACH36K_07305 [XLF04004.1]
  ACH36K_12835 [XLF04447.1]
  ACH36K_15615 [XLF02139.1]
  ACH36K_18550 [XLF02691.1]
  ACH36K_13835 [XLF01793.1]
CE9
  ACH36K_18100 (NagA) [XLF02611.1]
  ACH36K_03990 (NagA) [XLF03372.1]
  ACH36K_06875 (NagA) [XLF03924.1]
  ACH36K_04885 (NagA) [XLF03543.1]
CBM13
  ACH36K_13725 [XLF01773.1]
CBM32+GH2+CBM32
  ACH36K_09370 [XLF00947.1]
CBM32+GH20+CBM32
  ACH36K_06135 [XLF03783.1]
CBM34+GH13
  ACH36K_01230 [XLF02878.1]
  ACH36K_07160 [XLF03977.1]
CBM35
  ACH36K_06460 [XLF03846.1]
CBM41+CBM41+CBMnc+GH13+CBMnc
  ACH36K_13965 [XLF01819.1]
CBM48+GH13
  ACH36K_09000 (PulA) [XLF04336.1]
  ACH36K_00920 (GlgB) [XLF02822.1]
CBM50
  ACH36K_18395 [XLF02662.1]